L-lysine biosynthesis via DAP pathway in Lujinxingia vulgaris

Class: Amino-acid biosynthesis. Proteins placed by automatic annotation (unreviewed entries).

Sub-pathway: (S)-tetrahydrodipicolinate from L-aspartate
Step 1 of 4: aspartate kinase (EC 2.7.2.4). Genes: FRC98_04635 (A0A5C6XEF1)
  L-aspartate + ATP = 4-phospho-L-aspartate + ADP [RHEA:23776]
Step 2 of 4: aspartate-semialdehyde dehydrogenase (EC 1.2.1.11). Genes: asd (FRC98_14490, A0A5C6XAS5)
  L-aspartate 4-semialdehyde + phosphate + NADP(+) = 4-phospho-L-aspartate + NADPH + H(+) [RHEA:24284]
Step 3 of 4: 4-hydroxy-tetrahydrodipicolinate synthase (EC 4.3.3.7). Genes: dapA (FRC98_05590, A0A5C6XM00)
  L-aspartate 4-semialdehyde + pyruvate = (2S,4S)-4-hydroxy-2,3,4,5-tetrahydrodipicolinate + H2O + H(+) [RHEA:34171]
Step 4 of 4: 4-hydroxy-tetrahydrodipicolinate reductase (EC 1.17.1.8). Genes: dapB (FRC98_05585, A0A5C6XG30)
  (S)-2,3,4,5-tetrahydrodipicolinate + NAD(+) + H2O = (2S,4S)-4-hydroxy-2,3,4,5-tetrahydrodipicolinate + NADH + H(+) [RHEA:35323]
  (S)-2,3,4,5-tetrahydrodipicolinate + NADP(+) + H2O = (2S,4S)-4-hydroxy-2,3,4,5-tetrahydrodipicolinate + NADPH + H(+) [RHEA:35331]

Sub-pathway: DL-2,6-diaminopimelate from LL-2,6-diaminopimelate
Step 1 of 1: diaminopimelate epimerase (EC 5.1.1.7). Genes: dapF (FRC98_08110, A0A5C6X741)
  (2S,6S)-2,6-diaminopimelate = meso-2,6-diaminopimelate [RHEA:15393]

Not placed at a step:
Other members. Genes: FRC98_10015 (A0A5C6XE25)
